One subsystem of EMBL GEMs Gordonia westfalica DSM 44215, a genome-scale metabolic model of Gordonia westfalica DSM 44215: 3 reactions and 2 genes.
The model file names no subsystems; reactions are grouped by the subsystem or pathway that their identifiers have in BiGG, VMH, KEGG or MetaCyc, so a group may be only a fragment of its pathway.

- Cyanate [extracellular space] + H+ [extracellular space] -> Cyanate [cytosol] + H+ [cytosol]. Cyanate transport via proton symport, encoded by WP_074853671.1.
- 3-hydroxycinnamic acid [extracellular space] + H+ [extracellular space] <-> 3-hydroxycinnamic acid [cytosol] + H+ [cytosol]. 3-hydroxycinnamic acid transport via proton symport, reversible, encoded by WP_074850162.1.
- 3-(3-hydroxy-phenyl)propionate [extracellular space] + H+ [extracellular space] <-> 3-(3-hydroxy-phenyl)propionate [cytosol] + H+ [cytosol]. 3-(3-hydroxyphenyl)propionate transport via proton symport, reversible, encoded by WP_074850162.1.

Genes: WP_074853671.1, WP_074850162.1

Subsystem: Putative Transporters